Glycine biosynthesis in Hymenobacter polaris

Class: Amino-acid biosynthesis. Proteins placed by automatic annotation (unreviewed entries).

Sub-pathway: glycine from L-serine
Step 1 of 1: glycine hydroxymethyltransferase (EC 2.1.2.1). Genes: glyA (HHL22_11460, A0A7Y0FMS3)
  (6R)-5,10-methylene-5,6,7,8-tetrahydrofolate + glycine + H2O = (6S)-5,6,7,8-tetrahydrofolate + L-serine [RHEA:15481]
